A KEGG organism pathway
Organism: Acidaminococcus timonensis (Prokaryotes > Bacteria > other Bacillota > Acidaminococcus)
Genes are placed on KEGG's reference pathway by orthology. The organism may not use every step.
Only part of this genome's gene assignments is listed here.

[Reactions]
* D-Glutamine => D-Glutamate. D-Glutamine + H2O <=> D-Glutamate + Ammonia (R01579, EC 3.5.1.2). Catalysed by glutaminase: glsA (ACFWTX_05820).
* L-Glutamate <=> D-Glutamate (R00260, EC 5.1.1.3). Catalysed by glutamate racemase: murI (ACFWTX_04460), murI (ACFWTX_06030).
* LL-2,6-Diaminoheptanedioate <=> meso-2,6-Diaminoheptanedioate (R02735, EC 5.1.1.7). Catalysed by diaminopimelate epimerase: dapF (ACFWTX_07495).

This pathway is D-Amino acid metabolism - Acidaminococcus timonensis.
KEGG pathway atio00470
Class: Metabolism > Metabolism of other amino acids
